# RNA processing > mRNA sequestration > ribonuclease (TSN)

Organism: Oryza sativa Kitaake
Source: MapMan bin assignment (PLAZA 5.0)

Genes assigned to this bin (2):
- OsKitaake04g114600
- OsKitaake02g190600

Identifier: 16.8.5
Parent bin: RNA processing > mRNA sequestration
